Organism: Microvenator marinus V1718, genome GCF_007993755.1 (Myxococcota); 3 of 6 orthologous groups of one pathway present.

- PpsA, Phosphoenolpyruvate synthase/pyruvate phosphate dikinase (COG0574; EC 2.7.9.1;EC 2.7.9.2): FRD01_RS13240 (WP_146960372.1, 855 aa), FRD01_RS18535 (WP_249755736.1, 792 aa)
- PckA, Phosphoenolpyruvate carboxykinase, ATP-dependent (COG1866; EC 4.1.1.49): FRD01_RS18755 (WP_146962468.1, 528 aa)
- SuhB, Archaeal fructose-1,6-bisphosphatase (COG0483; EC 3.1.3.11): FRD01_RS03530 (WP_249755971.1, 260 aa), FRD01_RS17865 (WP_146962059.1, 287 aa)
Not found in this genome: PckG (COG1274), Fbp (COG0158), FbpC (COG3855)

Pathway or system: Gluconeogenesis.
